# One carbon pool by folate - Methylomagnum ishizawai
KEGG pathway misz00670
Organism: Methylomagnum ishizawai (Prokaryotes > Bacteria > other Gammaproteobacteria > Methylomagnum)
Genes are placed on KEGG's reference pathway by orthology. The organism may not use every step.
Class: Metabolism > Metabolism of cofactors and vitamins

C1-unit interconversion, prokaryotes (module M00140, complete in this genome):
1. Tetrahydrofolate <=> 5,10-Methylenetetrahydrofolate. 5,10-Methylenetetrahydrofolate + Glycine + H2O <=> Tetrahydrofolate + L-Serine (R00945, EC 2.1.2.1). Catalysed by glycine hydroxymethyltransferase: glyA2 (MishRS11D_11390), MishRS11D_46570.
2. 5,10-Methylenetetrahydrofolate <=> 5,10-Methenyltetrahydrofolate. 5,10-Methylenetetrahydrofolate + NADP+ <=> 5,10-Methenyltetrahydrofolate + NADPH (R01220, EC 1.5.1.5). Catalysed by methylenetetrahydrofolate/methylenetetrahydromethanopterin dehydrogenase (NADP+): mtdA (MishRS11D_20060).
3. 5,10-Methenyltetrahydrofolate <=> 10-Formyltetrahydrofolate. 5,10-Methenyltetrahydrofolate + H2O <=> 10-Formyltetrahydrofolate + H+ (R01655, EC 3.5.4.9). Catalysed by methenyltetrahydrofolate cyclohydrolase: fchA (MishRS11D_20050).
4. 10-Formyltetrahydrofolate <=> Tetrahydrofolate. Tetrahydrofolate + Formate + ATP <=> ADP + Orthophosphate + 10-Formyltetrahydrofolate (R00943, EC 6.3.4.3). Catalysed by formate--tetrahydrofolate ligase: fhs (MishRS11D_22210).

Further reactions:
  5-Methyltetrahydrofolate <=> Tetrahydrofolate. 5-Methyltetrahydrofolate + L-Homocysteine <=> Tetrahydrofolate + L-Methionine (R00946, EC 2.1.1.13). Catalysed by 5-methyltetrahydrofolate--homocysteine methyltransferase: metH (MishRS11D_23360).
  Tetrahydrofolate <=> 5,10-Methylenetetrahydrofolate. [Protein]-S8-aminomethyldihydrolipoyllysine + Tetrahydrofolate <=> Dihydrolipoylprotein + 5,10-Methylenetetrahydrofolate + Ammonia (R04125, EC 2.1.2.10). Catalysed by glycine cleavage system T protein (aminomethyltransferase): gcvT (MishRS11D_05560).
  5,10-Methylenetetrahydrofolate <=> Dihydrofolate. dUMP + 5,10-Methylenetetrahydrofolate <=> Dihydrofolate + dTMP (R02101, EC 2.1.1.45). Catalysed by thymidylate synthase: thyA (MishRS11D_01650).
  Dihydrofolate <=> Tetrahydrofolate. Tetrahydrofolate + NAD+ <=> Dihydrofolate + NADH + H+ (R00936, EC 1.5.1.3). Catalysed by dihydrofolate reductase: folA (MishRS11D_06650).
  Dihydrofolate <=> Tetrahydrofolate. Tetrahydrofolate + NADP+ <=> Dihydrofolate + NADPH + H+ (R00939, EC 1.5.1.3). Catalysed by dihydrofolate reductase: folA.
  5,10-Methylenetetrahydrofolate => 5-Methyltetrahydrofolate. 5-Methyltetrahydrofolate + NAD+ <=> 5,10-Methylenetetrahydrofolate + NADH + H+ (R07168, EC 1.5.1.54). Catalysed by methylenetetrahydrofolate reductase (NADH): metF (MishRS11D_01580).
  5,10-Methenyltetrahydrofolate => Folinic acid. Folinic acid <=> 5,10-Methenyltetrahydrofolate + H2O (R02300, EC 2.1.2.10). Catalysed by glycine cleavage system T protein (aminomethyltransferase): gcvT.
  Folinic acid => 5,10-Methenyltetrahydrofolate. ATP + Folinic acid + H+ <=> ADP + Orthophosphate + 5,10-Methenyltetrahydrofolate (R02301, EC 6.3.3.2). Catalysed by 5-formyltetrahydrofolate cyclo-ligase: ygfA (MishRS11D_15580).
  10-Formyltetrahydrofolate => Tetrahydrofolate. L-Methionyl-tRNA + 10-Formyltetrahydrofolate <=> Tetrahydrofolate + N-Formylmethionyl-tRNA (R03940, EC 2.1.2.9). Catalysed by methionyl-tRNA formyltransferase: fmt (MishRS11D_36210).
  10-Formyltetrahydrofolate <=> Tetrahydrofolate. 10-Formyltetrahydrofolate + 1-(5'-Phosphoribosyl)-5-amino-4-imidazolecarboxamide <=> Tetrahydrofolate + 1-(5'-Phosphoribosyl)-5-formamido-4-imidazolecarboxamide (R04560, EC 2.1.2.3). Catalysed by phosphoribosylaminoimidazolecarboxamide formyltransferase / IMP cyclohydrolase: purH (MishRS11D_04190).
  Folate => Tetrahydrofolate. Tetrahydrofolate + 2 NAD+ <=> Folate + 2 NADH + 2 H+ (R00937, EC 1.5.1.3). Catalysed by dihydrofolate reductase: folA.
  Folate => Tetrahydrofolate. Tetrahydrofolate + 2 NADP+ <=> Folate + 2 NADPH + 2 H+ (R00940, EC 1.5.1.3). Catalysed by dihydrofolate reductase: folA.
  Folate <=> Dihydrofolate. Dihydrofolate + NAD+ <=> Folate + NADH + H+ (R02235, EC 1.5.1.3). Catalysed by dihydrofolate reductase: folA.
  Folate <=> Dihydrofolate. Dihydrofolate + NADP+ <=> Folate + NADPH + H+ (R02236, EC 1.5.1.3). Catalysed by dihydrofolate reductase: folA.

Modules complete in this genome:
  Tetrahydrofolate biosynthesis, GTP => THF (M00126)
  C1-unit interconversion, prokaryotes (M00140)
  Glycine cleavage system (M00621)
